Thecc1EG021796 targets
Theobroma cacao, PlantRegMap

Method: promoter scan with the factor's binding motif, no further support

Genes with the motif in their promoter (239):
Thecc1EG020397 Thecc1EG022238 Thecc1EG027304 Thecc1EG010752 Thecc1EG037356 Thecc1EG005653 Thecc1EG002394 Thecc1EG040973 Thecc1EG037732 Thecc1EG008076 Thecc1EG022980 Thecc1EG019016 Thecc1EG015084 Thecc1EG021357 Thecc1EG022034 Thecc1EG042303 Thecc1EG018923 Thecc1EG002640 Thecc1EG005670 Thecc1EG021915 Thecc1EG047093 Thecc1EG034677 Thecc1EG001161 Thecc1EG026316 Thecc1EG014111
Thecc1EG045200 Thecc1EG018358 Thecc1EG043365 Thecc1EG021498 Thecc1EG000786 Thecc1EG031500 Thecc1EG033811 Thecc1EG041984 Thecc1EG030673 Thecc1EG036275 Thecc1EG008343 Thecc1EG019318 Thecc1EG022284 Thecc1EG016486 Thecc1EG015170 Thecc1EG001994 Thecc1EG006292 Thecc1EG020919 Thecc1EG016038 Thecc1EG006570 Thecc1EG025781 Thecc1EG034533 Thecc1EG045197 Thecc1EG014562 Thecc1EG015696
Thecc1EG004786 Thecc1EG022283 Thecc1EG025378 Thecc1EG042506 Thecc1EG020839 Thecc1EG027653 Thecc1EG039412 Thecc1EG019017 Thecc1EG014873 Thecc1EG027013 Thecc1EG007256 Thecc1EG004933 Thecc1EG002704 Thecc1EG030299 Thecc1EG041543 Thecc1EG018651 Thecc1EG002515 Thecc1EG005038 Thecc1EG032512 Thecc1EG012713 Thecc1EG001863 Thecc1EG043556 Thecc1EG037504 Thecc1EG019261 Thecc1EG016186
Thecc1EG032360 Thecc1EG016515 Thecc1EG018770 Thecc1EG014391 Thecc1EG006221 Thecc1EG036521 Thecc1EG029877 Thecc1EG019504 Thecc1EG020400 Thecc1EG018555 Thecc1EG034612 Thecc1EG019686 Thecc1EG031132 Thecc1EG002789 Thecc1EG004032 Thecc1EG015196 Thecc1EG000699 Thecc1EG004934 Thecc1EG008137 Thecc1EG042976 Thecc1EG001007 Thecc1EG034071 Thecc1EG033469 Thecc1EG015426 Thecc1EG034232
Thecc1EG007553 Thecc1EG046773 Thecc1EG021626 Thecc1EG037708 Thecc1EG034696 Thecc1EG002230 Thecc1EG015759 Thecc1EG000784 Thecc1EG019345 Thecc1EG035632 Thecc1EG038399 Thecc1EG037696 Thecc1EG012158 Thecc1EG046725 Thecc1EG020555 Thecc1EG036983 Thecc1EG008136 Thecc1EG022662 Thecc1EG007619 Thecc1EG029415 Thecc1EG022143 Thecc1EG016192 Thecc1EG018717 Thecc1EG016499 Thecc1EG004202
Thecc1EG003850 Thecc1EG000515 Thecc1EG014917 Thecc1EG028275 Thecc1EG016509 Thecc1EG041638 Thecc1EG002677 Thecc1EG023328 Thecc1EG012433 Thecc1EG038872 Thecc1EG015246 Thecc1EG014390 Thecc1EG000602 Thecc1EG024788 Thecc1EG035524 Thecc1EG006183 Thecc1EG002344 Thecc1EG036396 Thecc1EG000024 Thecc1EG019529 Thecc1EG014720 Thecc1EG007015 Thecc1EG027747 Thecc1EG012445 Thecc1EG011580
Thecc1EG006230 Thecc1EG042822 Thecc1EG001568 Thecc1EG020399 Thecc1EG000550 Thecc1EG007621 Thecc1EG031309 Thecc1EG026558 Thecc1EG001113 Thecc1EG026203 Thecc1EG016881 Thecc1EG022967 Thecc1EG000794 Thecc1EG029414 Thecc1EG022023 Thecc1EG021619 Thecc1EG044506 Thecc1EG007206 Thecc1EG029267 Thecc1EG007658 Thecc1EG037837 Thecc1EG021356 Thecc1EG016568 Thecc1EG006231 Thecc1EG014870
Thecc1EG001995 Thecc1EG014872 Thecc1EG000785 Thecc1EG025530 Thecc1EG024747 Thecc1EG026253 Thecc1EG028636 Thecc1EG001180 Thecc1EG023152 Thecc1EG030441 Thecc1EG029438 Thecc1EG034698 Thecc1EG006022 Thecc1EG021796 Thecc1EG042649 Thecc1EG033999 Thecc1EG031065 Thecc1EG006606 Thecc1EG001674 Thecc1EG035027 Thecc1EG021400 Thecc1EG004388 Thecc1EG011686 Thecc1EG011017 Thecc1EG039657
Thecc1EG018984 Thecc1EG002125 Thecc1EG032014 Thecc1EG004869 Thecc1EG040873 Thecc1EG026036 Thecc1EG009871 Thecc1EG015776 Thecc1EG017147 Thecc1EG023063 Thecc1EG041653 Thecc1EG035633 Thecc1EG005685 Thecc1EG032010 Thecc1EG035026 Thecc1EG042569 Thecc1EG000502 Thecc1EG015429 Thecc1EG020565 Thecc1EG006531 Thecc1EG005200 Thecc1EG012897 Thecc1EG037552 Thecc1EG026644 Thecc1EG004086
Thecc1EG025424 Thecc1EG041086 Thecc1EG021605 Thecc1EG034992 Thecc1EG021259 Thecc1EG006900 Thecc1EG033667 Thecc1EG024627 Thecc1EG022144 Thecc1EG021839 Thecc1EG025532 Thecc1EG024554 Thecc1EG034231 Thecc1EG015810
